Protoporphyrin-IX biosynthesis in Alca torda

Class: Porphyrin-containing compound metabolism. Proteins placed by automatic annotation (unreviewed entries).

Sub-pathway: 5-aminolevulinate from glycine
Step 1 of 1: 5-aminolevulinate synthase (EC 2.3.1.37). Genes: Alas1 (ALCTOR_R11343, A0A7K6YDJ6)
  succinyl-CoA + glycine + H(+) = 5-aminolevulinate + CO2 + CoA [RHEA:12921]

Sub-pathway: coproporphyrinogen-III from 5-aminolevulinate
Step 1 of 4: porphobilinogen synthase (EC 4.2.1.24). Genes: Alad (ALCTOR_R11103, A0A7K6ZBR4)
  2 5-aminolevulinate = porphobilinogen + 2 H2O + H(+) [RHEA:24064]
Step 2 of 4: hydroxymethylbilane synthase (EC 2.5.1.61). Genes: Hmbs (ALCTOR_R13760, A0A7K6YTB1)
  4 porphobilinogen + H2O = hydroxymethylbilane + 4 NH4(+) [RHEA:13185]
Step 3 of 4: uroporphyrinogen-III synthase (EC 4.2.1.75). Genes: Uros (ALCTOR_R01913, A0A7K6YY22)
  hydroxymethylbilane = uroporphyrinogen III + H2O [RHEA:18965]

Sub-pathway: protoporphyrinogen-IX from coproporphyrinogen-III (O2 route)
Step 1 of 1: coproporphyrinogen oxidase (EC 1.3.3.3). Genes: Cpox (ALCTOR_R01997, A0A7K6YVV9)
  coproporphyrinogen III + O2 + 2 H(+) = protoporphyrinogen IX + 2 CO2 + 2 H2O [RHEA:18257]
